One subsystem of ecModel (Yeast-Species-GEMs, ec_Saccharomyces_cerevisiae_GEM), a genome-scale metabolic model of Saccharomyces cerevisiae S288C: 80 reactions and 20 genes.

- 5-formyltetrahydrofolic acid + ATP + 1.7042e-05 prot_P40099 → 5,10-methenyl-THF + ADP + phosphate in the cytoplasm. 5-formethyltetrahydrofolate cyclo-ligase (No1), encoded by FAU1.
- 5,10-methenyl-THF + H2O → pmet_r_0725 in the cytoplasm. methenyltetrahydrofolate cyclohydrolase (arm), encoded by MIS1 or ADE3.
- 3.2015e-07 prot_P09440 + pmet_r_0725 → 10-formyl-THF + H+ in the cytoplasm. methenyltetrahydrofolate cyclohydrolase (No1), encoded by MIS1.
- 10-formyl-THF + 5-phospho-ribosyl-glycineamide + 3.7037e-05 prot_P04161 → 5'-phosphoribosyl-N-formylglycineamide + H+ + THF in the cytoplasm. glycinamide ribotide transformylase (No1), encoded by ADE8.
- ATP + formate + THF → pmet_r_0446 in the cytoplasm. formate-tetrahydrofolate ligase (arm), encoded by MIS1 or ADE3.
- pmet_r_0446 + 4.5687e-05 prot_P09440 → 10-formyl-THF + ADP + phosphate in the cytoplasm. formate-tetrahydrofolate ligase (No1), encoded by MIS1.
- 10-formyl-THF + AICAR → pmet_r_0912 in the cytoplasm. phosphoribosylaminoimidazolecarboxamide formyltransferase (arm), encoded by ADE16 or ADE17.
- 3.23e-05 prot_P54113 + pmet_r_0912 → phosphoribosyl-formamido-carboxamide + THF in the cytoplasm. phosphoribosylaminoimidazolecarboxamide formyltransferase (No1), encoded by ADE16.
- phosphoribosyl-formamido-carboxamide → pmet_r_0570 in the cytoplasm. inosine monophosphate cyclohydrolase (arm), encoded by ADE16 or ADE17.
- pmet_r_0570 + 3.23e-05 prot_P54113 → H2O + IMP in the cytoplasm. inosine monophosphate cyclohydrolase (No1), encoded by ADE16.
- H2O + IMP → pmet_r_0570_REV in the cytoplasm. inosine monophosphate cyclohydrolase (reversible) (arm), encoded by ADE16 or ADE17.
- 3.23e-05 prot_P54113 + pmet_r_0570_REV → phosphoribosyl-formamido-carboxamide in the cytoplasm. inosine monophosphate cyclohydrolase (reversible) (No1), encoded by ADE16.
- phosphoribosyl-formamido-carboxamide + THF → pmet_r_0912_REV in the cytoplasm. phosphoribosylaminoimidazolecarboxamide formyltransferase (reversible) (arm), encoded by ADE16 or ADE17.
- 3.23e-05 prot_P54113 + pmet_r_0912_REV → 10-formyl-THF + AICAR in the cytoplasm. phosphoribosylaminoimidazolecarboxamide formyltransferase (reversible) (No1), encoded by ADE16.
- 10-formyl-THF + ADP + phosphate → pmet_r_0446_REV in the cytoplasm. formate-tetrahydrofolate ligase (reversible) (arm), encoded by MIS1 or ADE3.
- 3.2015e-07 prot_P09440 + pmet_r_0446_REV → ATP + formate + THF in the cytoplasm. formate-tetrahydrofolate ligase (reversible) (No1), encoded by MIS1.
- L-serine + THF → pmet_r_0502 in the cytoplasm. glycine hydroxymethyltransferase (arm), encoded by SHM1 or SHM2.
- pmet_r_0502 + 1.8519e-05 prot_P37292 → 5,10-methylenetetrahydrofolate + H2O + L-glycine in the cytoplasm. glycine hydroxymethyltransferase (No1), encoded by SHM1.
- 5,10-methylenetetrahydrofolate + 2 H+ + NADPH → pmet_r_0080 in the cytoplasm. 5,10-methylenetetrahydrofolate reductase (NADPH) (arm), encoded by MET13 or MET12.
- pmet_r_0080 + 1.7361e-06 prot_P53128 → 5-methyltetrahydrofolate + NADP(+) in the cytoplasm. 5,10-methylenetetrahydrofolate reductase (NADPH) (No1), encoded by MET13.
- 5,10-methylenetetrahydrofolate + NADP(+) → pmet_r_0732 in the cytoplasm. methylenetetrahydrofolate dehydrogenase (NADP) (arm), encoded by MIS1 or ADE3.
- 3.2015e-07 prot_P09440 + pmet_r_0732 → 5,10-methenyl-THF + NADPH in the cytoplasm. methylenetetrahydrofolate dehydrogenase (NADP) (No1), encoded by MIS1.
- 5,10-methenyl-THF + NADPH → pmet_r_0732_REV in the cytoplasm. methylenetetrahydrofolate dehydrogenase (NADP) (reversible) (arm), encoded by MIS1 or ADE3.
- 3.2015e-07 prot_P09440 + pmet_r_0732_REV → 5,10-methylenetetrahydrofolate + NADP(+) in the cytoplasm. methylenetetrahydrofolate dehydrogenase (NADP) (reversible) (No1), encoded by MIS1.
- 5,10-methylenetetrahydrofolate + NAD + 9.6451e-06 prot_Q02046 → 5,10-methenyl-THF + NADH in the cytoplasm. methylenetetrahydrofolate dehydrogenase (NAD) (No1), encoded by MTD1.
- 5,10-methylenetetrahydrofolate + dUMP + 5.787e-06 prot_P06785 → dihydrofolic acid + dTMP in the cytoplasm. thymidylate synthase (No1), encoded by CDC21.
- dihydrofolic acid + H+ + NADPH + 5.4466e-06 prot_P07807 → NADP(+) + THF in the cytoplasm. dihydrofolate reductase (No1), encoded by DFR1.
- 5,10-methylenetetrahydrofolate + H2O + L-glycine → pmet_r_0502_REV in the cytoplasm. glycine hydroxymethyltransferase (reversible) (arm), encoded by SHM1 or SHM2.
- 1.7581e-05 prot_P37292 + pmet_r_0502_REV → L-serine + THF in the cytoplasm. glycine hydroxymethyltransferase (reversible) (No1), encoded by SHM1.
- 1.7581e-05 prot_P37291 + pmet_r_0502_REV → L-serine + THF in the cytoplasm. glycine hydroxymethyltransferase (reversible) (No2), encoded by SHM2.
- 3.2015e-07 prot_P07245 + pmet_r_0732_REV → 5,10-methylenetetrahydrofolate + NADP(+) in the cytoplasm. methylenetetrahydrofolate dehydrogenase (NADP) (reversible) (No2), encoded by ADE3.
- 3.2015e-07 prot_P07245 + pmet_r_0732 → 5,10-methenyl-THF + NADPH in the cytoplasm. methylenetetrahydrofolate dehydrogenase (NADP) (No2), encoded by ADE3.
- pmet_r_0080 + 1.7361e-06 prot_P46151 → 5-methyltetrahydrofolate + NADP(+) in the cytoplasm. 5,10-methylenetetrahydrofolate reductase (NADPH) (No2), encoded by MET12.
- pmet_r_0502 + 1.8519e-05 prot_P37291 → 5,10-methylenetetrahydrofolate + H2O + L-glycine in the cytoplasm. glycine hydroxymethyltransferase (No2), encoded by SHM2.
- 3.2015e-07 prot_P07245 + pmet_r_0446_REV → ATP + formate + THF in the cytoplasm. formate-tetrahydrofolate ligase (reversible) (No2), encoded by ADE3.
- 10-formyl-THF + H+ → pmet_r_0725_REV in the cytoplasm. methenyltetrahydrofolate cyclohydrolase (reversible) (arm), encoded by MIS1 or ADE3.
- 3.2015e-07 prot_P09440 + pmet_r_0725_REV → 5,10-methenyl-THF + H2O in the cytoplasm. methenyltetrahydrofolate cyclohydrolase (reversible) (No1), encoded by MIS1.
- 3.2015e-07 prot_P07245 + pmet_r_0725_REV → 5,10-methenyl-THF + H2O in the cytoplasm. methenyltetrahydrofolate cyclohydrolase (reversible) (No2), encoded by ADE3.
- 3.23e-05 prot_P38009 + pmet_r_0912_REV → 10-formyl-THF + AICAR in the cytoplasm. phosphoribosylaminoimidazolecarboxamide formyltransferase (reversible) (No2), encoded by ADE17.
- 3.23e-05 prot_P38009 + pmet_r_0570_REV → phosphoribosyl-formamido-carboxamide in the cytoplasm. inosine monophosphate cyclohydrolase (reversible) (No2), encoded by ADE17.
- pmet_r_0570 + 3.23e-05 prot_P38009 → H2O + IMP in the cytoplasm. inosine monophosphate cyclohydrolase (No2), encoded by ADE17.
- 3.23e-05 prot_P38009 + pmet_r_0912 → phosphoribosyl-formamido-carboxamide + THF in the cytoplasm. phosphoribosylaminoimidazolecarboxamide formyltransferase (No2), encoded by ADE17.
- pmet_r_0446 + 4.5687e-05 prot_P07245 → 10-formyl-THF + ADP + phosphate in the cytoplasm. formate-tetrahydrofolate ligase (No2), encoded by ADE3.
- 3.2015e-07 prot_P07245 + pmet_r_0725 → 10-formyl-THF + H+ in the cytoplasm. methenyltetrahydrofolate cyclohydrolase (No2), encoded by ADE3.
- dihydrofolic acid [mitochondrion] + H+ [mitochondrion] + NADPH [mitochondrion] + 5.4466e-06 prot_P07807 [cytoplasm] → NADP(+) [mitochondrion] + THF [mitochondrion]. dihydrofolate reductase (No1), encoded by DFR1.
- 5,10-methylenetetrahydrofolate + NADP(+) → pmet_r_0733 in the mitochondrion. methylenetetrahydrofolate dehydrogenase (NADP) (arm), encoded by MIS1 or ADE3.
- 3.2015e-07 prot_P09440 [cytoplasm] + pmet_r_0733 [mitochondrion] → 5,10-methenyl-THF [mitochondrion] + NADPH [mitochondrion]. methylenetetrahydrofolate dehydrogenase (NADP) (No1), encoded by MIS1.
- 5,10-methenyl-THF + H2O → pmet_r_0724 in the mitochondrion. methenyltetrahydrifikate cyclohydrolase (arm), encoded by MIS1 or ADE3.
- 3.2015e-07 prot_P09440 [cytoplasm] + pmet_r_0724 [mitochondrion] → 10-formyl-THF [mitochondrion] + H+ [mitochondrion]. methenyltetrahydrifikate cyclohydrolase (No1), encoded by MIS1.
- 10-formyl-THF [mitochondrion] + Met-tRNA(Met) [mitochondrion] + 0.0021368 prot_P32785 [cytoplasm] → fMet-tRNA(fMet) [mitochondrion] + H+ [mitochondrion] + THF [mitochondrion]. methionyl-tRNA formyltransferase (No1), encoded by FMT1.
- ATP + formate + THF → pmet_r_0447 in the mitochondrion. formate-tetrahydrofolate ligase (arm), encoded by MIS1 or ADE3.
- 4.5687e-05 prot_P09440 [cytoplasm] + pmet_r_0447 [mitochondrion] → 10-formyl-THF [mitochondrion] + ADP [mitochondrion] + phosphate [mitochondrion]. formate-tetrahydrofolate ligase (No1), encoded by MIS1.
- 10-formyl-THF + ADP + phosphate → pmet_r_0447_REV in the mitochondrion. formate-tetrahydrofolate ligase (reversible) (arm), encoded by MIS1 or ADE3.
- 3.2015e-07 prot_P09440 [cytoplasm] + pmet_r_0447_REV [mitochondrion] → ATP [mitochondrion] + formate [mitochondrion] + THF [mitochondrion]. formate-tetrahydrofolate ligase (reversible) (No1), encoded by MIS1.
- L-glycine [mitochondrion] + NAD [mitochondrion] + THF [mitochondrion] + 1.6898e-07 prot_P09624 [cytoplasm] + 1.6898e-07 prot_P39726 [cytoplasm] + 1.6898e-07 prot_P48015 [cytoplasm] + 1.6898e-07 prot_P49095 [cytoplasm] → 5,10-methylenetetrahydrofolate [mitochondrion] + ammonium [mitochondrion] + carbon dioxide [mitochondrion] + NADH [mitochondrion]. glycine cleavage system (No1), encoded by GCV3 and GCV1 and LPD1 and GCV2.
- 5,10-methylenetetrahydrofolate + H2O + L-glycine → pmet_r_0503_REV in the mitochondrion. glycine hydroxymethyltransferase (reversible) (arm), encoded by SHM1 or SHM2.
- 1.7581e-05 prot_P37292 [cytoplasm] + pmet_r_0503_REV [mitochondrion] → L-serine [mitochondrion] + THF [mitochondrion]. glycine hydroxymethyltransferase (reversible) (No1), encoded by SHM1.
- L-serine + THF → pmet_r_0503 in the mitochondrion. glycine hydroxymethyltransferase (arm), encoded by SHM1 or SHM2.
- 1.8519e-05 prot_P37292 [cytoplasm] + pmet_r_0503 [mitochondrion] → 5,10-methylenetetrahydrofolate [mitochondrion] + H2O [mitochondrion] + L-glycine [mitochondrion]. glycine hydroxymethyltransferase (No1), encoded by SHM1.
- H+ [mitochondrion] + L-glycine [mitochondrion] + lipoamide [mitochondrion] + 4.2801e-07 prot_P09624 [cytoplasm] + 4.2801e-07 prot_P39726 [cytoplasm] + 4.2801e-07 prot_P48015 [cytoplasm] + 4.2801e-07 prot_P49095 [cytoplasm] → carbon dioxide [mitochondrion] + S(8)-aminomethyldihydrolipoamide [mitochondrion]. glycine-cleavage complex (lipoamide) (No1), encoded by GCV3 and GCV1 and LPD1 and GCV2.
- S(8)-aminomethyldihydrolipoamide [mitochondrion] + THF [mitochondrion] + 1.6898e-07 prot_P09624 [cytoplasm] + 1.6898e-07 prot_P39726 [cytoplasm] + 1.6898e-07 prot_P48015 [cytoplasm] + 1.6898e-07 prot_P49095 [cytoplasm] → 5,10-methylenetetrahydrofolate [mitochondrion] + ammonium [mitochondrion] + dihydrolipoamide [mitochondrion]. glycine-cleavage system (lipoamide) (No1), encoded by GCV3 and GCV1 and LPD1 and GCV2.
- dihydrolipoamide + NAD → pmet_r_0505 in the mitochondrion. glycine-cleavage complex (lipoamide) (arm), encoded by (GCV3 and GCV1 and LPD1 and GCV2) or (KGD2 and LPD1 and KGD1).
- 3.0899e-07 prot_P09624 [cytoplasm] + 3.0899e-07 prot_P39726 [cytoplasm] + 3.0899e-07 prot_P48015 [cytoplasm] + 3.0899e-07 prot_P49095 [cytoplasm] + pmet_r_0505 [mitochondrion] → H+ [mitochondrion] + lipoamide [mitochondrion] + NADH [mitochondrion]. glycine-cleavage complex (lipoamide) (No1), encoded by GCV3 and GCV1 and LPD1 and GCV2.
- 3.0899e-07 prot_P09624 [cytoplasm] + pmet_r_0505 [mitochondrion] + 3.0899e-07 prot_P19262 [cytoplasm] + 3.0899e-07 prot_P20967 [cytoplasm] → H+ [mitochondrion] + lipoamide [mitochondrion] + NADH [mitochondrion]. glycine-cleavage complex (lipoamide) (No2), encoded by KGD2 and LPD1 and KGD1.
- H+ [mitochondrion] + L-glycine [mitochondrion] + lipoylprotein [mitochondrion] + 1.6898e-07 prot_P09624 [cytoplasm] + 1.6898e-07 prot_P39726 [cytoplasm] + 1.6898e-07 prot_P48015 [cytoplasm] + 1.6898e-07 prot_P49095 [cytoplasm] → carbon dioxide [mitochondrion] + S(8)-aminomethyldihydrolipoylprotein [mitochondrion]. glycine-cleavage complex (lipoylprotein) (No1), encoded by GCV3 and GCV1 and LPD1 and GCV2.
- S(8)-aminomethyldihydrolipoylprotein [mitochondrion] + THF [mitochondrion] + 1.6898e-07 prot_P09624 [cytoplasm] + 1.6898e-07 prot_P39726 [cytoplasm] + 1.6898e-07 prot_P48015 [cytoplasm] + 1.6898e-07 prot_P49095 [cytoplasm] → 5,10-methylenetetrahydrofolate [mitochondrion] + ammonium [mitochondrion] + dihydrolipoylprotein [mitochondrion]. glycine-cleavage complex (lipoylprotein) (No1), encoded by GCV3 and GCV1 and LPD1 and GCV2.
- dihydrolipoylprotein [mitochondrion] + NAD [mitochondrion] + 1.6898e-07 prot_P09624 [cytoplasm] + 1.6898e-07 prot_P39726 [cytoplasm] + 1.6898e-07 prot_P48015 [cytoplasm] + 1.6898e-07 prot_P49095 [cytoplasm] → H+ [mitochondrion] + lipoylprotein [mitochondrion] + NADH [mitochondrion]. glycine-cleavage complex (lipoylprotein) (No1), encoded by GCV3 and GCV1 and LPD1 and GCV2.
- 1.8519e-05 prot_P37291 [cytoplasm] + pmet_r_0503 [mitochondrion] → 5,10-methylenetetrahydrofolate [mitochondrion] + H2O [mitochondrion] + L-glycine [mitochondrion]. glycine hydroxymethyltransferase (No2), encoded by SHM2.
- 1.7581e-05 prot_P37291 [cytoplasm] + pmet_r_0503_REV [mitochondrion] → L-serine [mitochondrion] + THF [mitochondrion]. glycine hydroxymethyltransferase (reversible) (No2), encoded by SHM2.
- 3.2015e-07 prot_P07245 [cytoplasm] + pmet_r_0447_REV [mitochondrion] → ATP [mitochondrion] + formate [mitochondrion] + THF [mitochondrion]. formate-tetrahydrofolate ligase (reversible) (No2), encoded by ADE3.
- 10-formyl-THF + H+ → pmet_r_0724_REV in the mitochondrion. methenyltetrahydrifikate cyclohydrolase (reversible) (arm), encoded by MIS1 or ADE3.
- 3.2015e-07 prot_P09440 [cytoplasm] + pmet_r_0724_REV [mitochondrion] → 5,10-methenyl-THF [mitochondrion] + H2O [mitochondrion]. methenyltetrahydrifikate cyclohydrolase (reversible) (No1), encoded by MIS1.
- 5,10-methenyl-THF [mitochondrion] + H2O [mitochondrion] + 1.6898e-07 prot_P09624 [cytoplasm] + 1.6898e-07 prot_P39726 [cytoplasm] + 1.6898e-07 prot_P48015 [cytoplasm] + 1.6898e-07 prot_P49095 [cytoplasm] → 5-formyltetrahydrofolic acid [mitochondrion] + H+ [mitochondrion]. tetrahydrofolate aminomethyltransferase (No1), encoded by GCV3 and GCV1 and LPD1 and GCV2.
- 5,10-methenyl-THF + NADPH → pmet_r_0733_REV in the mitochondrion. methylenetetrahydrofolate dehydrogenase (NADP) (reversible) (arm), encoded by MIS1 or ADE3.
- 3.2015e-07 prot_P09440 [cytoplasm] + pmet_r_0733_REV [mitochondrion] → 5,10-methylenetetrahydrofolate [mitochondrion] + NADP(+) [mitochondrion]. methylenetetrahydrofolate dehydrogenase (NADP) (reversible) (No1), encoded by MIS1.
- 3.2015e-07 prot_P07245 [cytoplasm] + pmet_r_0733_REV [mitochondrion] → 5,10-methylenetetrahydrofolate [mitochondrion] + NADP(+) [mitochondrion]. methylenetetrahydrofolate dehydrogenase (NADP) (reversible) (No2), encoded by ADE3.
- 3.2015e-07 prot_P07245 [cytoplasm] + pmet_r_0724_REV [mitochondrion] → 5,10-methenyl-THF [mitochondrion] + H2O [mitochondrion]. methenyltetrahydrifikate cyclohydrolase (reversible) (No2), encoded by ADE3.
- 4.5687e-05 prot_P07245 [cytoplasm] + pmet_r_0447 [mitochondrion] → 10-formyl-THF [mitochondrion] + ADP [mitochondrion] + phosphate [mitochondrion]. formate-tetrahydrofolate ligase (No2), encoded by ADE3.
- 3.2015e-07 prot_P07245 [cytoplasm] + pmet_r_0724 [mitochondrion] → 10-formyl-THF [mitochondrion] + H+ [mitochondrion]. methenyltetrahydrifikate cyclohydrolase (No2), encoded by ADE3.
- 3.2015e-07 prot_P07245 [cytoplasm] + pmet_r_0733 [mitochondrion] → 5,10-methenyl-THF [mitochondrion] + NADPH [mitochondrion]. methylenetetrahydrofolate dehydrogenase (NADP) (No2), encoded by ADE3.

Subsystem: One carbon pool by folate